Protoheme biosynthesis in Glarea lozoyensis ATCC 20868

Class: Porphyrin-containing compound metabolism. Proteins placed by automatic annotation (unreviewed entries).

Sub-pathway: protoheme from protoporphyrin-IX
Step 1 of 1: protoporphyrin ferrochelatase (EC 4.98.1.1). Genes: GLAREA_10851 (S3DBP5)
  heme b + 2 H(+) = protoporphyrin IX + Fe(2+) [RHEA:22584]
